Organism: Amazonocrinis nigriterrae CENA67. Proteins placed by automatic annotation (unreviewed entries).

Sub-pathway: chorismate from D-erythrose 4-phosphate and phosphoenolpyruvate
Step 1 of 7: 3-deoxy-7-phosphoheptulonate synthase (EC 2.5.1.54). Genes: I8748_30015 (A0A8J7HXX1)
  D-erythrose 4-phosphate + phosphoenolpyruvate + H2O = 7-phospho-2-dehydro-3-deoxy-D-arabino-heptonate + phosphate [RHEA:14717]
Step 2 of 7: 3-dehydroquinate synthase (EC 4.2.3.4). Genes: aroB (I8748_09140, A0A8J7HRU2)
  7-phospho-2-dehydro-3-deoxy-D-arabino-heptonate = 3-dehydroquinate + phosphate [RHEA:21968]
Step 3 of 7: 3-dehydroquinate dehydratase (EC 4.2.1.10). Genes: aroQ (I8748_33915, A0A8J7I2T7)
  3-dehydroquinate = 3-dehydroshikimate + H2O [RHEA:21096]
Step 4 of 7: shikimate dehydrogenase (NADP(+)) (EC 1.1.1.25). Genes: aroE (I8748_05195, A0A8J7HSE2)
  shikimate + NADP(+) = 3-dehydroshikimate + NADPH + H(+) [RHEA:17737]
Step 5 of 7: shikimate kinase (EC 2.7.1.71). Genes: aroK (I8748_09995, A0A8J7HRL8)
  shikimate + ATP = 3-phosphoshikimate + ADP + H(+) [RHEA:13121]
Step 6 of 7: 3-phosphoshikimate 1-carboxyvinyltransferase (EC 2.5.1.19). Genes: aroA (I8748_08285, A0A8J7HRK6)
  3-phosphoshikimate + phosphoenolpyruvate = 5-O-(1-carboxyvinyl)-3-phosphoshikimate + phosphate [RHEA:21256]
Step 7 of 7: chorismate synthase (EC 4.2.3.5). Genes: aroC (I8748_23365, A0A8J7LCU7)
  5-O-(1-carboxyvinyl)-3-phosphoshikimate = chorismate + phosphate [RHEA:21020]

Pathway: chorismate biosynthesis (metabolic intermediate biosynthesis) in Amazonocrinis nigriterrae CENA67.
